L-proline degradation into L-glutamate in Candidatus Kurthia intestinigallinarum

Class: Amino-acid degradation. Proteins placed by automatic annotation (unreviewed entries).

Sub-pathway: L-glutamate from L-proline
Step 1 of 2: proline dehydrogenase (EC 1.5.5.2). Genes: QI30_16915 (A0A433RPW3)
  L-proline + a quinone = (S)-1-pyrroline-5-carboxylate + a quinol + H(+) [RHEA:23784]
